Organism: Segatella copri DSM 18205. Proteins placed by automatic annotation (unreviewed entries).

Member: UDP-glucose 4-epimerase (EC 5.1.3.2). Genes: galE (PREVCOP_06330, D1PGG5)
  UDP-alpha-D-glucose = UDP-alpha-D-galactose [RHEA:22168]

Pathway: galactose metabolism (carbohydrate metabolism) in Segatella copri DSM 18205.
